Acetyl-CoA biosynthesis in Streptomyces rubrolavendulae

Class: Metabolic intermediate biosynthesis. Proteins placed by automatic annotation (unreviewed entries).

Sub-pathway: acetyl-CoA from acetate
Step 1 of 2: acetate kinase (EC 2.7.2.1). Genes: ackA (A4G23_04006, A0A1D8G6V0)
  acetate + ATP = acetyl phosphate + ADP [RHEA:11352]
Step 2 of 2: phosphate acetyltransferase (EC 2.3.1.8). Genes: pta (A4G23_04007, A0A1D8G6S0)
  acetyl-CoA + phosphate = acetyl phosphate + CoA [RHEA:19521]
